Complex: Predicted complex ARMCX6-MYD88-SPOP
Organism: Homo sapiens
Complex Portal accession: CPX-22987

Components:
SPOP (Speckle-type POZ protein, UniProt O43791)
ARMCX6 (Protein ARMCX6, UniProt Q7L4S7)
MYD88 (Myeloid differentiation primary response protein MyD88, UniProt Q99836)

hu.MAP: huMAP3_08567.1
Evidence: machine learning method evidence used in automatic assertion (ECO:0008004)